Pathway: Glycerolipid metabolism - Microbacterium elymi
KEGG pathway mely00561
Organism: Microbacterium elymi (Prokaryotes > Bacteria > Actinomycetota > Microbacterium)
Genes are placed on KEGG's reference pathway by orthology. The organism may not use every step.
Only part of this genome's gene assignments is listed here.
Class: Metabolism > Lipid metabolism

## Reactions
* D-Glyceraldehyde <=> D-Glycerate. D-Glyceraldehyde + NAD+ + H2O <=> D-Glycerate + NADH + H+ (R01752, EC 1.2.1.3). Catalysed by aldehyde dehydrogenase (NAD+): L2X98_31165.
* D-Glycerate => 2-Phospho-D-glycerate. D-Glycerate + ATP <=> 2-Phospho-D-glycerate + ADP (R08572, EC 2.7.1.165). Catalysed by glycerate 2-kinase: L2X98_29305.
